# Drug metabolism - cytochrome P450 - Lipotes vexillifer (Yangtze River dolphin)
KEGG pathway lve00982
Organism: Lipotes vexillifer (Yangtze River dolphin) (Eukaryotes > Animals > Mammals > Artiodactyla)
Genes are placed on KEGG's reference pathway by orthology. The organism may not use every step.
Class: Metabolism > Xenobiotics biodegradation and metabolism

Reactions
  Morphine (BAN) => Morphine-3-glucuronide. Morphine + UDP-glucuronate <=> Morphine-3-glucuronide + UDP (R08262, EC 2.4.1.17). Catalysed by glucuronosyltransferase: UGT1A10 (103071045), 103071327, UGT1A1 (103078119), 103078627, UGT2B4 (103081112).
  Morphine (BAN) => Morphine-6-glucuronide. Morphine + UDP-glucuronate <=> Morphine-6-glucuronide + UDP (R08263, EC 2.4.1.17). Catalysed by glucuronosyltransferase: UGT1A10, 103071327, UGT1A1, 103078627, UGT2B4.
  Codeine (USP) => Codeine-6-glucuronide. UDP-glucuronate + Codeine <=> UDP + Codeine-6-glucuronide (R08261, EC 2.4.1.17). Catalysed by glucuronosyltransferase: UGT1A10, 103071327, UGT1A1, 103078627, UGT2B4.
  Tamoxifen (INN) => Tamoxifen N-oxide. Tamoxifen + Oxygen + NADPH + H+ <=> Tamoxifen N-oxide + NADP+ + H2O (R08266, EC 1.14.13.8). Catalysed by dimethylaniline monooxygenase (N-oxide forming) / hypotaurine monooxygenase: FMO3 (103074331), FMO1 (103074606), FMO4 (103074887), FMO2 (103078477), 103089199, FMO5 (103091362).
  Aldophosphamide => 4-Glutathionyl cyclophosphamide. Aldophosphamide + Glutathione <=> 4-Glutathionyl cyclophosphamide + H2O (R08280, EC 2.5.1.18). Catalysed by glutathione S-transferase: MGST2 (103071326), MGST1 (103076713), GSTM3 (103078333), GSTM4 (103078618), MGST3 (103081051), 103081925, 103082194, 103082472, GSTA2 (103085403), GSTA4 (103085685), GSTO1 (103087449), GSTO2 (103087887); prostaglandin-H2 D-isomerase / glutathione transferase: HPGDS (103079273); glutathione S-transferase kappa 1: GSTK1 (103084267); glutathione S-transferase P: 103070610, 103079831.
  Aldophosphamide => Alcophosphamide. Aldophosphamide + NADH + H+ <=> Alcophosphamide + NAD+ (R08281, EC 1.1.1.1). Catalysed by S-(hydroxymethyl)glutathione dehydrogenase / alcohol dehydrogenase: ADH5 (103087112); alcohol dehydrogenase 1/7: ADH7 (103072605), 103087664; alcohol dehydrogenase 4: ADH4 (103072325).
  Aldophosphamide => Carboxyphosphamide. Aldophosphamide + NAD+ + H2O <=> Carboxyphosphamide + NADH + H+ (R08282, EC 1.2.1.5). Catalysed by aldehyde dehydrogenase (NAD(P)+): ALDH3B1 (103068962), ALDH3B2 (103078726), ALDH3A1 (103083340).
  Aldophosphamide => Carboxyphosphamide. Aldophosphamide + NADP+ + H2O <=> Carboxyphosphamide + NADPH + H+ (R08283, EC 1.2.1.5). Catalysed by aldehyde dehydrogenase (NAD(P)+): ALDH3B1, ALDH3B2, ALDH3A1.
  Lidocaine (JP19/USP/INN) => Monoethylglycinexylidide. Lidocaine <=> Monoethylglycinexylidide (R08293, EC 1.14.14.1). Catalysed by cytochrome P450 family 1 subfamily A2: 103071784.
  Lidocaine (JP19/USP/INN) => 3-Hydroxylidocaine. Lidocaine + NADPH + Oxygen + H+ <=> 3-Hydroxylidocaine + NADP+ + H2O (R08294, EC 1.14.14.1). Catalysed by cytochrome P450 family 1 subfamily A2: 103071784.
  Felbamate (USPINN) => p-Hydroxyfelbamate. Felbamate + NADPH + H+ + Oxygen <=> p-Hydroxyfelbamate + NADP+ + H2O (R08303, EC 1.14.14.-). Catalysed by cytochrome P450 family 2 subfamily E1: CYP2E1 (103086718).
  Felbamate (USPINN) => 2-Hydroxyfelbamate. Felbamate + NADPH + H+ + Oxygen <=> 2-Hydroxyfelbamate + NADP+ + H2O (R08304, EC 1.14.14.-). Catalysed by cytochrome P450 family 2 subfamily E1: CYP2E1.
  2-Phenyl-1,3-propanediol monocarbamate => 3-Carbamoyl-2-phenylpropionaldehyde. 2-Phenyl-1,3-propanediol monocarbamate + NAD+ <=> 3-Carbamoyl-2-phenylpropionaldehyde + NADH + H+ (R08306, EC 1.1.1.1). Catalysed by S-(hydroxymethyl)glutathione dehydrogenase / alcohol dehydrogenase: ADH5; alcohol dehydrogenase 1/7: ADH7, 103087664; alcohol dehydrogenase 4: ADH4.
  3-Carbamoyl-2-phenylpropionaldehyde => 3-Carbamoyl-2-phenylpropionic acid. 3-Carbamoyl-2-phenylpropionaldehyde + NAD+ + H2O <=> 3-Carbamoyl-2-phenylpropionic acid + NADH + H+ (R08307, EC 1.2.1.5). Catalysed by aldehyde dehydrogenase (NAD(P)+): ALDH3B1, ALDH3B2, ALDH3A1.
  4-Hydroxy-5-phenyltetrahydro-1,3-oxazin-2-one => 5-Phenyl-1,3-oxazinane-2,4-dione. 4-Hydroxy-5-phenyltetrahydro-1,3-oxazin-2-one + NAD+ <=> 5-Phenyl-1,3-oxazinane-2,4-dione + NADH + H+ (R08310, EC 1.1.1.1). Catalysed by S-(hydroxymethyl)glutathione dehydrogenase / alcohol dehydrogenase: ADH5; alcohol dehydrogenase 1/7: ADH7, 103087664; alcohol dehydrogenase 4: ADH4.
  Didemethylcitalopram => Citalopram aldehyde. Didemethylcitalopram + H2O + Oxygen <=> Citalopram aldehyde + Ammonia + Hydrogen peroxide (R08348, EC 1.4.3.4). Catalysed by monoamine oxidase: MAOB (103076372), MAOA (103076637).
  Citalopram aldehyde => Citalopram propionic acid. Citalopram aldehyde + H2O + Oxygen <=> Citalopram propionic acid + Hydrogen peroxide (R08349, EC 1.2.3.1). Catalysed by aldehyde oxidase: 103073473, 103073747.
  Demethylcitalopram => Citalopram aldehyde. Demethylcitalopram + Oxygen + H2O <=> Citalopram aldehyde + Methylamine + Hydrogen peroxide (R08347, EC 1.4.3.4). Catalysed by monoamine oxidase: MAOB, MAOA.
  Citalopram (USP/INN) => Citalopram aldehyde. Citalopram + Oxygen + H2O <=> Citalopram aldehyde + Dimethylamine + Hydrogen peroxide (R08346, EC 1.4.3.4). Catalysed by monoamine oxidase: MAOB, MAOA.
